Urate degradation in Capsella rubella

Class: Purine metabolism. Proteins placed by automatic annotation (unreviewed entries).

Sub-pathway: (S)-allantoin from urate
Step 1 of 3: factor independent urate hydroxylase (EC 1.7.3.3). Genes: CARUB_v10020697mg (R0IFG0)
  urate + O2 + H2O = 5-hydroxyisourate + H2O2 [RHEA:21368]
